Pathway: Nitrotoluene degradation - Komagataeibacter sucrofermentans
KEGG pathway ksu00633
Organism: Komagataeibacter sucrofermentans (Prokaryotes > Bacteria > Alphaproteobacteria > Komagataeibacter)
Projected from a reference pathway through KEGG orthologs, so not all of it need apply to this organism.
Class: Metabolism > Xenobiotics biodegradation and metabolism

Reactions
- Trinitrotoluene => 4-Hydroxylamino-2,6-dinitrotoluene. Trinitrotoluene + 2 NADPH + 2 H+ <=> 4-Hydroxylamino-2,6-dinitrotoluene + 2 NADP+ + H2O (R08014, EC 1.-.-.-). Catalysed by N-ethylmaleimide reductase: ACM0P6_15140, ACM0P6_15360, ACM0P6_15935.
- Trinitrotoluene => 4-Hydroxylamino-2,6-dinitrotoluene. Trinitrotoluene + 2 NADH + 2 H+ <=> 4-Hydroxylamino-2,6-dinitrotoluene + 2 NAD+ + H2O (R08017, EC 1.-.-.-). Catalysed by N-ethylmaleimide reductase: ACM0P6_15140, ACM0P6_15360, ACM0P6_15935.
- Trinitrotoluene => 2-Hydroxylamino-4,6-dinitrotoluene. Trinitrotoluene + 2 NADH + 2 H+ <=> 2-Hydroxylamino-4,6-dinitrotoluene + 2 NAD+ + H2O (R08042, EC 1.-.-.-). Catalysed by N-ethylmaleimide reductase: ACM0P6_15140, ACM0P6_15360, ACM0P6_15935.
